Organism: Actinokineospora bangkokensis. Proteins placed by automatic annotation (unreviewed entries).

Sub-pathway: 5-aminolevulinate from L-glutamyl-tRNA(Glu)
Step 1 of 2: glutamyl-tRNA reductase (EC 1.2.1.70). Genes: hemA (BJP25_29565, A0A1Q9LFD0)
  (S)-4-amino-5-oxopentanoate + tRNA(Glu) + NADP(+) = L-glutamyl-tRNA(Glu) + NADPH + H(+) [RHEA:12344]
Step 2 of 2: glutamate-1-semialdehyde 2,1-aminomutase (EC 5.4.3.8). Genes: hemL (BJP25_29515, A0A1Q9LFD2)
  (S)-4-amino-5-oxopentanoate = 5-aminolevulinate [RHEA:14265]

Sub-pathway: coproporphyrinogen-III from 5-aminolevulinate
Step 1 of 4: porphobilinogen synthase (EC 4.2.1.24). Genes: BJP25_29550 (A0A1Q9LFJ6)
  2 5-aminolevulinate = porphobilinogen + 2 H2O + H(+) [RHEA:24064]
Step 4 of 4: uroporphyrinogen decarboxylase (EC 4.1.1.37). Genes: hemE (BJP25_08355, A0A1Q9LSR5)
  uroporphyrinogen III + 4 H(+) = coproporphyrinogen III + 4 CO2 [RHEA:19865]

Pathway: protoporphyrin-IX biosynthesis (porphyrin-containing compound metabolism) in Actinokineospora bangkokensis.
